EMBL GEMs Anaerotignum neopropionicum DSM 3847: Methionine Metabolism
Organism: Anaerotignum neopropionicum DSM 3847
10 reactions and 8 genes.
The model file names no subsystems; reactions are grouped by the subsystem or pathway that their identifiers have in BiGG, VMH, KEGG or MetaCyc, so a group may be only a fragment of its pathway.

1. Homoserine O trans acetylase (HSERTA), EC 2.3.1.31
   Acetyl-CoA + L-Homoserine <=> CoA + O Acetyl L homoserine  (cytosol)
   Genes: WP_066085979.1

2. O acetylhomoserine  thiol  lyase (AHSERL2), EC 2.5.1.49
   Hydrogen sulfide + O Acetyl L homoserine => Acetate + H+ + L-Homocysteine  (cytosol)
   Genes: WP_066086618.1

3. Adenosylhomocysteinase (AHCi), EC 3.3.1.1
   S-Adenosyl-L-homocysteine + H2O <=> Adenosine + L-Homocysteine  (cytosol)

4. Homoserine O-succinyltransferase (HSST), EC 2.3.1.46
   L-Homoserine + Succinyl-CoA => CoA + O-Succinyl-L-homoserine  (cytosol)
   Genes: WP_066085979.1

5. Methionine adenosyltransferase (METAT), EC 2.5.1.6
   ATP + H2O + L-Methionine => S-Adenosyl-L-methionine + Phosphate + Diphosphate  (cytosol)
   Genes: WP_066089859.1

6. Cytosine 5 methyltransferase (CYTOM), EC 2.1.1.37
   S-Adenosyl-L-methionine + Cytosine <=> S-Adenosyl-L-homocysteine + H+ + 5-Methylcytosine  (cytosol)
   Genes: WP_066084926.1

7. S-adenosylhomocysteine nucleosidase (AHCYSNS), EC 3.2.2.9
   S-Adenosyl-L-homocysteine + H2O => Adenine + S-Ribosyl-L-homocysteine  (cytosol)
   Genes: WP_066085686.1 or WP_066090623.1

8. S-ribosylhomocysteine cleavage enzyme (RHCCE), EC 4.4.1.21
   S-Ribosyl-L-homocysteine => 4,5-dihydroxy-2,3-pentanedione + L-Homocysteine  (cytosol)
   Genes: WP_066087142.1

9. 4,5-dihydroxy-2,3-pentanedione cyclization (spontaneous) (DHPTDCs)
   4,5-dihydroxy-2,3-pentanedione => H2O + 4-hydroxy-5-methyl-3(2H)-furanone  (cytosol)
   Genes: none (spontaneous)

10. Methionine g lyase (METGL), EC 4.4.1.11
   H2O + L-Methionine => 2-Oxobutanoate + Ammonium + Methanethiol  (cytosol)
   Genes: WP_066090392.1